One subsystem of EMBL GEMs Clostridium estertheticum subsp estertheticum DSM 8809, a genome-scale metabolic model of Clostridium estertheticum subsp estertheticum DSM 8809: 4 reactions and 2 genes.
The model file names no subsystems; reactions are grouped by the subsystem or pathway that their identifiers have in BiGG, VMH, KEGG or MetaCyc, so a group may be only a fragment of its pathway.

1. 3 4 dihydroxyphenylacetate 2 3 dioxygenase, EC 1.13.11.15
   O2 + 3-4-Dihydroxyphenylacetate → H+ + 2-Hydroxy-5-carboxymethylmuconate-Semialdehyde  (cytosol)
   Genes: WP_071612012.1

2. 5 carboxy 2 oxohept 3 enedioate decarboxylation
   H+ + 5-Carboxy-2-oxohept-3-enedioate → CO2 + 2-Hydroxyhepta-2-4-dienedioate  (cytosol)
   Genes: LL032_RS20345

3. 2hh24dd hydratase
   H2O + 2-Hydroxyhepta-2-4-dienedioate → 4-Hydroxy-2-ketopimelate  (cytosol)

4. 4h2kpi Lyase, EC 4.1.2.52
   4-Hydroxy-2-ketopimelate → Pyruvate + Succinic semialdehyde  (cytosol)

Subsystem: 4 hydroxyphenylacetate catabolism